Organism: Oropetium thomaeum
Source: MapMan bin assignment (PLAZA 5.0)

Genes assigned to this bin (1):
- Ot_Chr1_g09348

MapMan bin: RNA processing > RNA modification > mRNA methylation > adenosine N6-methylation > E3 ubiquitin ligase (HAKAI)
Identifier: 16.5.8.1.2
Parent bin: RNA processing > RNA modification > mRNA methylation > adenosine N6-methylation
